4-aminobutanoate degradation in Momordica charantia

Class: Amino-acid degradation. Proteins placed by automatic annotation (unreviewed entries).

Member: succinate-semialdehyde dehydrogenase (NAD(+)) (EC 1.2.1.24); succinate-semialdehyde dehydrogenase [NAD(P)(+)] (EC 1.2.1.16). Genes: LOC111018025 (A0A6J1D7B8)
  succinate semialdehyde + NAD(+) + H2O = succinate + NADH + 2 H(+) [RHEA:13217]
